CTP biosynthesis via salvage pathway in Allomuricauda ruestringensis DSM 13258

Class: Pyrimidine metabolism. Proteins placed by automatic annotation (unreviewed entries).

Sub-pathway: CTP from cytidine
Step 1 of 3: uridine/cytidine kinase (EC 2.7.1.48). Genes: Murru_0246 (G2PRC1)
  uridine + ATP = UMP + ADP + H(+) [RHEA:16825]
  cytidine + ATP = CMP + ADP + H(+) [RHEA:24674]
